Gut microbiome atlas model msp_0981: Cysteine and methionine metabolism
Organism: unclassified Holdemanella (metagenomic species pangenome msp_0981)
21 reactions.
The model file names no subsystems; reactions are grouped by the subsystem or pathway that their identifiers have in BiGG, VMH, KEGG or MetaCyc, so a group may be only a fragment of its pathway.

- H2O + S-Adenosyl-homocysteine <-> Adenine + S-Ribosylhomocysteine in the cytosol. S-Adenosyl-L-homocysteine homocysteinylribohydrolase (EC 3.2.2.9), no gene assigned.
- H2O + 5-Methylthioadenosine <-> Adenine + 5-Methylthio-D-ribose in the cytosol. Methylthioadenosine methylthioribohydrolase (EC 3.2.2.16, 3.2.2.9), no gene assigned.
- Acetyl-CoA + L-Serine -> CoA + O-Acetyl-L-serine in the cytosol. serine O-acetyltransferase (EC 2.3.1.30), no gene assigned.
- H2S + O-Acetyl-L-serine -> Acetate + H+ + L-Cysteine in the cytosol. O3-Acetyl-L-serine acetate-lyase (adding hydrogen sulfide) (EC 2.5.1.47, 2.5.1.65, 4.2.99.8), no gene assigned.
- H2O + L-Cysteine -> NH3 + Pyruvate + H2S in the cytosol. L-Cysteine L-homocysteine-lyase (deaminating) (EC 4.1.99.1, 4.4.1.1, 4.4.1.8), no gene assigned.
- H2O + L-Cystine <-> NH3 + Pyruvate + Thiocysteine in the cytosol. L-Cystine Lysteine-lyase (deaminating) (EC 4.4.1.1, 4.4.1.8), no gene assigned.
- 3-Sulfolactate <-> Pyruvate + Sulfite in the cytosol. 3-sulfolactate bisulfite-lyase (EC 4.4.1.24), no gene assigned.
- H2S + O-Acetyl-L-homoserine -> Acetate + H+ + Homocysteine in the cytosol. O-Acetyl-L-homoserine acetate-lyase (adding methanethiol) (EC 2.5.1.49, 4.2.99.8, 4.2.99.10), no gene assigned.
- 5-Methyltetrahydropteroyltri-L-glutamate + Homocysteine -> L-Methionine + Tetrahydropteroyltri-L-glutamate in the cytosol. 5-Methyltetrahydropteroyltri-L-glutamate:L-homocysteine (EC 2.1.1.14), no gene assigned.
- H2O + ATP + L-Methionine <-> Phosphate + PPi + S-Adenosyl-L-methionine in the cytosol. ATP:L-methione S-adenosyltransferase (EC 2.5.1.6), no gene assigned.
- L-Glutamate + 4-methylthio 2-oxobutyrate <-> 2-Oxoglutarate + L-Methionine in the cytosol. 2-keto-4-methylthiobutyrate transamination (EC 2.6.1.5, 2.6.1.57), no gene assigned.
- 2-Oxoglutarate + L-Cysteine <-> L-Glutamate + Mercaptopyruvate in the cytosol. L-Cysteine:2-oxoglutarate aminotransferase (EC 2.6.1.3, 2.6.1.1), no gene assigned.
- 2-Oxoglutarate + L-Cysteate <-> L-Glutamate + 3-Sulfopyruvate in the cytosol. L-Cysteate:2-oxoglutarate aminotransferase (EC 2.6.1.1), no gene assigned.
- L-Glutamate + 3-Sulfinopyruvate -> 2-Oxoglutarate + 3-Sulfinoalanine in the cytosol. 3-Sulfino-L-alanine:2-oxoglutarate aminotransferase (EC 2.6.1.1), no gene assigned.
- NADH + H+ + Mercaptopyruvate -> NAD + 3-Mercaptolactate in the cytosol. 3-Mercaptolactate:NAD+ oxidoreductase (EC 1.1.1.27), no gene assigned.
- O2 + L-Cysteine -> H+ + 3-Sulfinoalanine in the cytosol. L-Cysteine:oxygen oxidoreductase (EC 1.13.11.20), no gene assigned.
- L-Serine <-> H2O + Dehydroalanine in the cytosol. L-Serine hydro-lyase (deaminating) (EC 4.3.1.17), no gene assigned.
- Acetyl-CoA + L-Homoserine -> CoA + O-Acetyl-L-homoserine in the cytosol. Acetyl-CoA:L-homoserine O-acetyltransferase (EC 2.3.1.31), no gene assigned.
- H2S2O3 + O-Acetyl-L-homoserine + trdrd -> Acetate + Sulfite + Homocysteine + trdox in the cytosol. O-Acetyl-L-homoserine acetate-lyase (adding methanethiol) (EC 2.5.1.49), no gene assigned.
- Succinyl-CoA + L-Homoserine -> CoA + O-Succinyl-L-homoserine in the cytosol. Succinyl-CoA:L-homoserine O-succinyltransferase (EC 2.3.1.46), no gene assigned.
- L-Methionine S-oxide + trdrd -> H2O + L-Methionine + trdox in the cytosol. L-methionine:oxidized-thioredoxin S-oxidoreductase (EC 1.8.4.13, 1.8.4.14), no gene assigned.